Anaplerotic Reactions in Rhodopirellula baltica SH 1
Subsystem of EMBL GEMs Rhodopirellula baltica SH 1, a genome-scale metabolic model of Rhodopirellula baltica SH 1. It holds 4 reactions and 5 genes.
The model file names no subsystems; reactions are grouped by the subsystem or pathway that their identifiers have in BiGG, VMH, KEGG or MetaCyc, so a group may be only a fragment of its pathway.

1. Malic enzyme (NADP) (ME2), EC 1.1.1.40
   L-Malate + NADP+ -> CO2 + NADPH + Pyruvate  (cytosol)
   Genes: NP_863831.1

2. Inorganic diphosphatase (PPA), EC 3.6.1.1
   H2O + Diphosphate -> H+ + 2 Phosphate  (cytosol)
   Genes: NP_867619.1 or NP_869160.1 or NP_870310.1

3. Inorganic triphosphatase (PPA2), EC 3.6.1.25
   H2O + Inorganic triphosphate -> H+ + Phosphate + Diphosphate  (cytosol)
   Genes: NP_867619.1 or NP_869160.1 or NP_870310.1

4. Phosphoenolpyruvate carboxylase (PPC), EC 4.1.1.31
   CO2 + H2O + Phosphoenolpyruvate -> H+ + Oxaloacetate + Phosphate  (cytosol)
   Genes: NP_866412.1

Genes: NP_863831.1, NP_867619.1, NP_869160.1, NP_870310.1, NP_866412.1